EMBL GEMs Acidihalobacter prosperus F5: Phosphate and sulfur
Organism: Acidihalobacter prosperus F5
7 reactions and 3 genes.
The model file names no subsystems; reactions are grouped by the subsystem or pathway that their identifiers have in BiGG, VMH, KEGG or MetaCyc, so a group may be only a fragment of its pathway.

- O2 + Ethanesulfonate + Flavin mononucleotide reduced => Acetaldehyde + FMN + H+ + H2O + Sulfite in the cytosol. FMN dependent monooxygenase  ethanesulfonate, encoded by WP_070080115.1.
- 4 H+ + 3 NADPH + Sulfite => 3 H2O + Hydrogen sulfide + 3 NADP+ in the cytosol. Sulfite reductase  NADPH2 (EC 1.8.1.2), encoded by WP_070078200.1 or WP_083251175.1.
- Methanesulfonate + O2 + Flavin mononucleotide reduced => Formaldehyde + FMN + H+ + H2O + Sulfite in the cytosol. FmnRD dependent monooxygenase  methanesulfonate, encoded by WP_070080115.1.
- O2 + Butanesulfonate + Flavin mononucleotide reduced => Butanal + FMN + H+ + H2O + Sulfite in the cytosol. FMN dependent monooxygenase  butanesulfonate, encoded by WP_070080115.1.
- O2 + Taurine + Flavin mononucleotide reduced => FMN + H+ + H2O + Sulfite + Aminoacetaldehyde in the cytosol. FMN dependent monooxygenase  taurine, encoded by WP_070080115.1.
- O2 + Flavin mononucleotide reduced + Sulfoacetate => FMN + Glyoxylate + H+ + H2O + Sulfite in the cytosol. FMN dependent monooxygenase  sulfoacetate, encoded by WP_070080115.1.
- O2 + Flavin mononucleotide reduced + Isethionate => FMN + Glycolaldehyde + H+ + H2O + Sulfite in the cytosol. FMN dependent monooxygenase  isethionate, encoded by WP_070080115.1.